A KEGG organism pathway
Organism: Actinoplanes sp. SE50 (Prokaryotes > Bacteria > Actinomycetota > Actinoplanes)
Projected from a reference pathway through KEGG orthologs, so not all of it need apply to this organism.

Reactions:
* Cholesterol => Cholest-4-en-3-one. Cholesterol + Oxygen <=> Cholest-4-en-3-one + Hydrogen peroxide (R01459, EC 1.1.3.6). Catalysed by cholesterol oxidase: ACWT_5394, ACWT_6903.
* (2E)-3-[(3aS,4S,5R,7aS)-5-Hydroxy-7a-methyl-1-oxooctahydro-1H-inden-4-yl]prop-2-enoyl-CoA => 3-[(3aS,4S,5R,7aS)-5-Hydroxy-7a-methyl-1-oxooctahydro-1H-inden-4-yl]-3-hydroxypropanoyl-CoA. (2E)-3-[(3aS,4S,5R,7aS)-5-Hydroxy-7a-methyl-1-oxooctahydro-1H-inden-4-yl]prop-2-enoyl-CoA + H2O <=> 3-[(3aS,4S,5R,7aS)-5-Hydroxy-7a-methyl-1-oxooctahydro-1H-inden-4-yl]-3-hydroxypropanoyl-CoA (R13477, EC 4.2.1.-). Catalysed by enoyl-CoA hydratase: ACWT_5399.
* 3-[(3aS,4S,5R,7aS)-5-Hydroxy-7a-methyl-1-oxooctahydro-1H-inden-4-yl]-3-oxopropanoyl-CoA => Acetyl-CoA + (3aS,4S,5R,7aS)-5-Hydroxy-7a-methyl-1-oxooctahydro-1H-indene-4-carboxyl-CoA. 3-[(3aS,4S,5R,7aS)-5-Hydroxy-7a-methyl-1-oxooctahydro-1H-inden-4-yl]-3-oxopropanoyl-CoA + CoA <=> (3aS,4S,5R,7aS)-5-Hydroxy-7a-methyl-1-oxooctahydro-1H-indene-4-carboxyl-CoA + Acetyl-CoA (R13479, EC 2.3.1.16). Catalysed by acetyl-CoA acyltransferase: ACWT_4156, ACWT_6959.
* 9-Carboxy-6-methyl-3,7-dioxononanoyl-CoA => Acetyl-CoA + 7-Carboxy-4-methyl-5-oxoheptanoyl-CoA. 9-Carboxy-6-methyl-3,7-dioxononanoyl-CoA + CoA <=> 7-Carboxy-4-methyl-5-oxoheptanoyl-CoA + Acetyl-CoA (R13483, EC 2.3.1.16). Catalysed by acetyl-CoA acyltransferase: ACWT_4156, ACWT_6959.
* (25R)-3-Oxocholest-4-en-26-oyl-CoA <=> (25S)-3-Oxocholest-4-en-26-oyl-CoA (R13462, EC 5.1.99.4). Catalysed by alpha-methylacyl-CoA racemase: ACWT_2372.
* 3,24-Dioxocholest-4-en-26-oyl-CoA => Propanoyl-CoA + 3-Oxochol-4-en-24-oyl-CoA. 3,24-Dioxocholest-4-en-26-oyl-CoA + CoA <=> 3-Oxochol-4-en-24-oyl-CoA + Propanoyl-CoA (R13467, EC 2.3.1.16). Catalysed by acetyl-CoA acyltransferase: ACWT_4156, ACWT_6959.
* 3,22-Dioxochol-4-en-24-oyl-CoA => Acetyl-CoA + 3-Oxopregnene-20-carboxyl-CoA. 3,22-Dioxochol-4-en-24-oyl-CoA + CoA <=> 3-Oxopregnene-20-carboxyl-CoA + Acetyl-CoA (R13471, EC 2.3.1.16). Catalysed by acetyl-CoA acyltransferase: ACWT_4156, ACWT_6959.

The pathway described above: Steroid degradation - Actinoplanes sp. SE50
KEGG pathway acts00984
Class: Metabolism > Xenobiotics biodegradation and metabolism
